Organism: Roseateles depolymerans. Proteins placed by automatic annotation (unreviewed entries).

Member: anhydro-N-acetylmuramic acid kinase (EC 2.7.1.170). Genes: anmK (RD2015_935, A0A0U3LKM4)
  1,6-anhydro-N-acetyl-beta-muramate + ATP + H2O = N-acetyl-D-muramate 6-phosphate + ADP + H(+) [RHEA:24952]
Member: N-acetylmuramic acid 6-phosphate etherase (EC 4.2.1.126). Genes: murQ (RD2015_288, A0A0U3LIV0)
  N-acetyl-D-muramate 6-phosphate + H2O = N-acetyl-D-glucosamine 6-phosphate + (R)-lactate [RHEA:26410]
Member: UDP-N-acetylmuramate L-alanyl-gamma-D-glutamyl-meso-2,6-diaminoheptanedioate ligase (EC 6.3.2.45). Genes: mpl (RD2015_4134, A0A0U3LU49)
  UDP-N-acetyl-alpha-D-muramate + L-alanyl-gamma-D-glutamyl-meso-2,6-diaminopimelate + ATP = UDP-N-acetyl-alpha-D-muramoyl-L-alanyl-gamma-D-glutamyl-meso-2,6-diaminopimelate + ADP + phosphate + H(+) [RHEA:29563]
Other members. Genes: nagZ (RD2015_4010, A0A0U3N8G3)

Pathway: peptidoglycan recycling (cell wall biogenesis) in Roseateles depolymerans.
